Organism: Ketogulonicigenium vulgare Y25, genome GCF_000164885.1 (Alphaproteobacteria); 12 of 15 orthologous groups of one pathway present.

- AccA, Acetyl-CoA carboxylase alpha subunit (COG0825; EC 6.4.1.2): EIO_RS02865 (WP_013383399.1, 326 aa)
  hydrogencarbonate + acetyl-CoA + ATP = malonyl-CoA + ADP + phosphate + H(+)
- AccB, Biotin carboxyl carrier protein (COG0511): EIO_RS08560 (WP_013384520.1, 161 aa), EIO_RS09235 (WP_013384654.1, 138 aa)
- AccD, Acetyl-CoA carboxylase beta subunit (COG0777; EC 6.4.1.2): EIO_RS02365 (WP_013383297.1, 323 aa)
  hydrogencarbonate + acetyl-CoA + ATP = malonyl-CoA + ADP + phosphate + H(+)
- FabD, Malonyl CoA-acyl carrier protein transacylase (COG0331; EC 2.3.1.39): EIO_RS05555 (WP_044008015.1, 315 aa)
  holo-[ACP] + malonyl-CoA = malonyl-[ACP] + CoA
- FabH, 3-oxoacyl-[acyl-carrier-protein] synthase III (COG0332; EC 2.3.1.41;EC 2.3.1.180): EIO_RS15045 (WP_013368573.1, 336 aa)
  a fatty acyl-[ACP] + malonyl-[ACP] + H(+) = a 3-oxoacyl-[ACP] + holo-[ACP] + CO2; malonyl-[ACP] + acetyl-CoA + H(+) = 3-oxobutanoyl-[ACP] + CO2 + CoA
- FabG, 3-oxoacyl-[acyl-carrier-protein] reductase (COG1028; EC 1.1.1.100): EIO_RS01480 (WP_013383130.1, 253 aa), EIO_RS02720 (WP_013383369.1, 258 aa), EIO_RS03160 (WP_014537463.1, 234 aa), EIO_RS05085 (WP_013383841.1, 262 aa), EIO_RS05560 (WP_013383937.1, 245 aa), EIO_RS06970 (WP_013384207.1, 172 aa), EIO_RS08035 (WP_013384419.1, 136 aa), EIO_RS08160 (WP_013384442.1, 266 aa), EIO_RS08840 (WP_013384576.1, 250 aa), EIO_RS09030 (WP_236953159.1, 170 aa), EIO_RS09035 (WP_013384614.1, 93 aa), EIO_RS09265 (WP_013384660.1, 262 aa), EIO_RS09650 (WP_013384730.1, 297 aa), EIO_RS12445 (WP_013385251.1, 254 aa), EIO_RS12950 (WP_013385349.1, 269 aa), EIO_RS14200 (WP_013368402.1, 264 aa), EIO_RS14470 (WP_013368457.1, 295 aa)
  a (3R)-hydroxyacyl-[ACP] + NADP(+) = a 3-oxoacyl-[ACP] + NADPH + H(+)
- FabA, 3-hydroxymyristoyl/3-hydroxydecanoyl-[acyl carrier protein] dehydratase (COG0764; EC 4.2.1.59): EIO_RS00515 (WP_014538101.1, 170 aa), EIO_RS07635 (WP_013384339.1, 164 aa)
  a (3R)-hydroxyacyl-[ACP] = a (2E)-enoyl-[ACP] + H2O
- FabI, Enoyl-[acyl-carrier-protein] reductase (COG0623; EC 1.3.1.9): EIO_RS00505 (WP_013382946.1, 262 aa), EIO_RS05415 (WP_013383908.1, 272 aa)
  a 2,3-saturated acyl-[ACP] + NAD(+) = a (2E)-enoyl-[ACP] + NADH + H(+)
- FabB, 3-oxoacyl-[acyl-carrier-protein] synthase (COG0304; EC 2.3.1.41): EIO_RS00510 (WP_013382947.1, 408 aa)
  a fatty acyl-[ACP] + malonyl-[ACP] + H(+) = a 3-oxoacyl-[ACP] + holo-[ACP] + CO2
- PaaJ, Acetyl-CoA acetyltransferase (COG0183; EC 2.3.1.9): EIO_RS15630 (WP_013385631.1, 399 aa)
  2 acetyl-CoA = acetoacetyl-CoA + CoA
- FadB, 3-hydroxyacyl-CoA dehydrogenase (COG1250; EC 1.1.1.35): EIO_RS08865 (WP_013384581.1, 314 aa)
  a (3S)-3-hydroxyacyl-CoA + NAD(+) = a 3-oxoacyl-CoA + NADH + H(+)
- AcpP, Acyl carrier protein (COG0236): EIO_RS05565 (WP_013383938.1, 77 aa), EIO_RS05905 (WP_013384005.1, 224 aa), EIO_RS10045 (WP_013384787.1, 85 aa), EIO_RS10060 (WP_013384790.1, 86 aa)
Not found in this genome: AccC (COG0439), CaiD (COG1024), CaiA (COG1960)

Pathway or system: Fatty acids biosynthesis.
